FoF1-type ATP synthase in Chondrinema litorale WSW3-B12

Genome GCF_026250525.1 (Bacteroidota); 8 of 12 orthologous groups present.

- AtpA, FoF1-type ATP synthase, alpha subunit (COG0056; EC 7.1.2.2): OQ292_RS04340 (WP_284684825.1, 525 aa)
  ATP + H2O + 4 H(+)(in) = ADP + phosphate + 5 H(+)(out)
- AtpD, FoF1-type ATP synthase, beta subunit (COG0055; EC 7.1.2.2): OQ292_RS06840 (WP_284685307.1, 501 aa)
  ATP + H2O + 4 H(+)(in) = ADP + phosphate + 5 H(+)(out)
- AtpG, FoF1-type ATP synthase, gamma subunit (COG0224; EC 7.1.2.2): OQ292_RS04335 (WP_284684824.1, 296 aa)
  ATP + H2O + 4 H(+)(in) = ADP + phosphate + 5 H(+)(out)
- AtpH, FoF1-type ATP synthase, delta subunit (COG0712; EC 7.1.2.2): OQ292_RS04345 (WP_284684826.1, 179 aa)
  ATP + H2O + 4 H(+)(in) = ADP + phosphate + 5 H(+)(out)
- AtpC, FoF1-type ATP synthase, epsilon subunit (COG0355; EC 7.1.2.2): OQ292_RS06835 (WP_284685306.1, 82 aa)
  ATP + H2O + 4 H(+)(in) = ADP + phosphate + 5 H(+)(out)
- AtpB, FoF1-type ATP synthase, membrane subunit a (COG0356; EC 7.1.2.2): OQ292_RS04360 (WP_284684829.1, 351 aa)
  ATP + H2O + 4 H(+)(in) = ADP + phosphate + 5 H(+)(out)
- AtpF, FoF1-type ATP synthase, membrane subunit b or b' (COG0711; EC 7.1.2.2): OQ292_RS04350 (WP_284684827.1, 164 aa)
  ATP + H2O + 4 H(+)(in) = ADP + phosphate + 5 H(+)(out)
- AtpE, FoF1-type ATP synthase, membrane subunit c/Archaeal/vacuolar-type H+-ATPase, subunit K (COG0636; EC 7.1.2.2): OQ292_RS04355 (WP_284684828.1, 81 aa)
  ATP + H2O + 4 H(+)(in) = ADP + phosphate + 5 H(+)(out)
Not found in this genome: AtpI (COG3312), AtpZ (COG5336), Atp1 (COG5756), AtpR (COG5757)
